Organism: Glycine max
Source: MapMan bin assignment (PLAZA 5.0)

Genes assigned to this bin (1):
- LOC100810981 (probable NAD(P)H dehydrogenase subunit CRR3, chloroplastic)

MapMan bin: Photosynthesis > photophosphorylation > chlororespiration > NADH dehydrogenase-like (NDH) complex > assembly and maintenance > assembly factor (CRR3)
Identifier: 1.1.8.1.6.4
Parent bin: Photosynthesis > photophosphorylation > chlororespiration > NADH dehydrogenase-like (NDH) complex > assembly and maintenance
